Sirt6
Organism: Mus musculus (translated from human by orthology)
Evidence: text mining, prediction, high-throughput screens or automatic expansion of pathway diagrams; not curated as such by hand
Identifier: P59941
Protein name: NAD-dependent protein deacylase sirtuin-6

Text-mined or predicted regulation:
- Acta1 (Actin, alpha skeletal muscle) acts on Sirt6 [Sparser; PMID 30504065]
- Atm (Serine-protein kinase ATM) acts on Sirt6 [Sparser; PMID 29717979]
- Col10a1 (Collagen alpha-1(X) chain) acts on Sirt6 [Sparser; PMID 30504065]
- Nrf1 (Nuclear respiratory factor 1) induces transcription of Sirt6 [ExTRI; PMID 20816089]
- Transcription factors without a cited paper, each regulates transcription of Sirt6: Elk4, Gabpa [ENCODE-proximal]; Ets1, Stat1, Tfap2c [PAZAR, DoRothEA confidence D]
- Phosphorylation at Ser112 by Atm [Sparser; PMID 29717979]